Duncaniella sp. B8

Carbohydrate-active enzymes of this genome, by CAZy family (locus or protein name [GenBank protein]).
Taxonomy ID: 2576606
Lineage: cellular organisms; Bacteria; Pseudomonadati; FCB group; Bacteroidota/Chlorobiota group; Bacteroidota; Bacteroidia; Bacteroidales; Muribaculaceae; Duncaniella; unclassified Duncaniella
Glycoside Hydrolases (GH) in 76 proteins; GlycosylTransferases (GT) in 65 proteins; Polysaccharide Lyases (PL) in 8 proteins; Carbohydrate Esterases (CE) in 17 proteins; Carbohydrate-Binding Modules (CBM) in 16 proteins

GH2 (5): FDZ78_04305 [QCP71842.1]; FDZ78_09145 [QCP72718.1]; FDZ78_00870 [QCP73689.1]; FDZ78_09010 [QCP72698.1]; FDZ78_07830 [QCP72485.1]
GH3 (5): FDZ78_02285 [QCP71477.1]; FDZ78_04310 [QCP73730.1]; FDZ78_10020 [QCP73789.1]; FDZ78_05595 [QCP72077.1]; FDZ78_00810 (BglX) [QCP71213.1]
GH5 (4): FDZ78_10810 [QCP73003.1]; FDZ78_04270 [QCP71835.1]; FDZ78_08810 [QCP72662.1]; FDZ78_08820 [QCP72664.1]
GH10 (1): FDZ78_07570 [QCP72437.1]
GH10+CBM4+CBM4+GH10 (1): FDZ78_07590 [QCP72441.1]
GH13 (3): FDZ78_13975 [QCP73835.1]; FDZ78_02605 [QCP71534.1]; FDZ78_02005 (PulA) [QCP71427.1]
GH16 (1): FDZ78_10000 [QCP72861.1]
GH23 (2): FDZ78_14245 [QCP73626.1]; FDZ78_13665 [QCP73516.1]
GH23+CBM50+CBM50 (1): FDZ78_04385 [QCP71857.1]
GH24 (2): FDZ78_03855 [QCP71761.1]; FDZ78_02955 [QCP71601.1]
GH25 (1): FDZ78_08080 [QCP72531.1]
GH26 (1): FDZ78_08855 [QCP72670.1]
GH26+GH26+CBM112 (1): FDZ78_08845 [QCP72668.1]
GH27 (1): FDZ78_00825 [QCP71216.1]
GH28 (7): FDZ78_10740 [QCP72989.1]; FDZ78_05480 [QCP72058.1]; FDZ78_09555 [QCP72780.1]; FDZ78_08085 [QCP72532.1]; FDZ78_13285 [QCP73449.1]; FDZ78_13225 [QCP73439.1]; FDZ78_04855 [QCP71949.1]
GH31 (4): FDZ78_09070 [QCP73775.1]; FDZ78_09935 [QCP72850.1]; FDZ78_04485 [QCP71877.1]; FDZ78_04300 [QCP71841.1]
GH32 (1): FDZ78_03380 [QCP73719.1]
GH33 (1): FDZ78_06670 (fragment) [QCP72278.1]
GH35 (1): FDZ78_07585 [QCP72440.1]
GH36 (2): FDZ78_04235 [QCP71829.1]; FDZ78_09130 [QCP72715.1]
GH43 (2): FDZ78_01020 (fragment) [QCP71249.1]; FDZ78_07565 [QCP72436.1]
GH43+CBM6 (2): FDZ78_10805 [QCP73002.1]; FDZ78_10830 [QCP73007.1]
GH43+CBM91 (5): FDZ78_10800 [QCP73001.1]; FDZ78_04915 [QCP71959.1]; FDZ78_08000 [QCP72518.1]; FDZ78_05025 [QCP71977.1]; FDZ78_09930 [QCP72849.1]
GH43+GH3 (1): FDZ78_00815 [QCP71214.1]
GH51 (1): FDZ78_06250 [QCP72198.1]
GH57 (1): FDZ78_04580 [QCP71895.1]
GH67 (1): FDZ78_07560 [QCP72435.1]
GH94 (1): FDZ78_08850 [QCP72669.1]
GH95 (3): FDZ78_02105 [QCP71443.1]; FDZ78_05745 [QCP72105.1]; FDZ78_05310 [QCP72031.1]
GH97 (3): FDZ78_06080 [QCP72169.1]; FDZ78_00855 [QCP71221.1]; FDZ78_07665 [QCP72455.1]
GH105 (2): FDZ78_08090 [QCP72533.1]; FDZ78_02280 [QCP71476.1]
GH106 (1): FDZ78_08095 [QCP73764.1]
GH127 (1): FDZ78_07845 [QCP72488.1]
GH130 (1): FDZ78_08860 [QCP72671.1]
GH133 (1): FDZ78_04570 [QCP71893.1]
GH171 (1): FDZ78_08965 [QCP72691.1]
GHnc (1): FDZ78_02930 [QCP71597.1]
GT2 (30): FDZ78_05115 [QCP71995.1]; FDZ78_13735 [QCP73530.1]; FDZ78_05105 [QCP71993.1]; FDZ78_12980 [QCP73392.1]; FDZ78_13025 [QCP73401.1]; FDZ78_06785 [QCP72295.1]; FDZ78_02655 (fragment) [QCP73712.1]; FDZ78_05080 [QCP71988.1]; FDZ78_05955 [QCP72147.1]; FDZ78_09755 [QCP72816.1]; FDZ78_11145 [QCP73803.1]; FDZ78_02660 (fragment) [QCP71544.1]; FDZ78_02360 [QCP71490.1]; FDZ78_05035 [QCP71979.1]; FDZ78_05090 [QCP71990.1]; FDZ78_07795 [QCP72479.1]; FDZ78_13965 [QCP73573.1]; FDZ78_05110 [QCP71994.1]; FDZ78_02895 [QCP71590.1]; FDZ78_04450 [QCP71870.1]; FDZ78_11335 [QCP73095.1]; FDZ78_08665 [QCP72633.1]; FDZ78_06095 [QCP72172.1]; FDZ78_06900 [QCP72318.1]; FDZ78_05040 [QCP71980.1]; FDZ78_06460 [QCP72240.1]; FDZ78_04835 (fragment) [QCP71945.1]; FDZ78_10720 [QCP72986.1]; FDZ78_11330 [QCP73094.1]; FDZ78_06780 [QCP72294.1]
GT3 (1): FDZ78_09545 [QCP72779.1]
GT4 (18): FDZ78_11340 [QCP73096.1]; FDZ78_07130 [QCP72361.1]; FDZ78_13010 [QCP73398.1]; FDZ78_02375 [QCP71493.1]; FDZ78_12995 [QCP73395.1]; FDZ78_11065 [QCP73044.1]; FDZ78_06445 [QCP72237.1]; FDZ78_10705 [QCP72983.1]; FDZ78_05720 [QCP72100.1]; FDZ78_12990 [QCP73394.1]; FDZ78_06465 [QCP72241.1]; FDZ78_04575 [QCP71894.1]; FDZ78_05060 [QCP71984.1]; FDZ78_05070 [QCP71986.1]; FDZ78_05050 [QCP71982.1]; FDZ78_06440 [QCP72236.1]; FDZ78_06475 [QCP72243.1]; FDZ78_08670 [QCP72634.1]
GT5 (1): FDZ78_01915 (fragment) [QCP71410.1]
GT14 (1): FDZ78_13030 (fragment) [QCP73402.1]
GT19 (1): FDZ78_02925 [QCP71596.1]
GT25 (1): FDZ78_13020 [QCP73400.1]
GT26 (2): FDZ78_02380 [QCP71494.1]; FDZ78_05705 [QCP72098.1]
GT28 (1): FDZ78_07535 (MurG) [QCP72430.1]
GT32 (2): FDZ78_06450 [QCP72238.1]; FDZ78_05095 [QCP71991.1]
GT35 (1): FDZ78_09540 [QCP72778.1]
GT51 (1): FDZ78_10515 [QCP72948.1]
GT119 (2): FDZ78_01280 [QCP73697.1]; FDZ78_07530 [QCP72429.1]
GTnc (3): FDZ78_14305 [QCP73636.1]; FDZ78_06575 [QCP72260.1]; FDZ78_11500 [QCP73126.1]
PL1 (4): FDZ78_02235 [QCP73706.1]; FDZ78_07170 [QCP73753.1]; FDZ78_05895 [QCP72135.1]; FDZ78_13280 [QCP73827.1]
PL1+CBM111 (1): FDZ78_10175 [QCP72891.1]
PL11 (1): FDZ78_01395 [QCP71313.1]
CE2 (1): FDZ78_07375 [QCP72402.1]
CE4 (1): FDZ78_06355 [QCP72219.1]
CE7 (1): FDZ78_05465 [QCP72055.1]
CE8 (3): FDZ78_06065 [QCP72166.1]; FDZ78_10600 [QCP72963.1]; FDZ78_04920 [QCP71960.1]
CE8+PL1 (1): FDZ78_06735 [QCP72287.1]
CE11 (1): FDZ78_08265 [QCP72562.1]
CE12 (1): FDZ78_08170 [QCP72547.1]
CE12+CBM109 (1): FDZ78_10605 [QCP72964.1]
CE12+CE12 (1): FDZ78_13610 [QCP73831.1]
CE20 (3): FDZ78_08815 [QCP72663.1]; FDZ78_09925 [QCP72848.1]; FDZ78_07580 [QCP72439.1]
CEnc (1): FDZ78_04850 [QCP71948.1]
CEnc+PL10+CE8 (1): FDZ78_05700 (PelA) [QCP72097.1]
CBM20+CBM20+GH77 (1): FDZ78_10385 [QCP72924.1]
CBM48+GH13 (1): FDZ78_10735 [QCP72988.1]
CBM50+CBM50+CBM50 (1): FDZ78_10190 [QCP72893.1]
CBMnc (1): FDZ78_01505 [QCP71332.1]